Glycolysis in Rhodanobacter denitrificans 2APBS1

Genome GCF_000230695.2 (Gammaproteobacteria); 11 of 18 orthologous groups present.

- Glk, Glucokinase (COG0837; EC 2.7.1.2): R2APBS1_RS00795 (WP_007510347.1, 366 aa), R2APBS1_RS17200 (WP_015448891.1, 338 aa)
  D-glucose + ATP = D-glucose 6-phosphate + ADP + H(+)
- Pgi, Glucose-6-phosphate isomerase (COG0166; EC 5.3.1.9): R2APBS1_RS18970 (WP_015449176.1, 549 aa)
  alpha-D-glucose 6-phosphate = beta-D-fructose 6-phosphate
- PfkA, 6-phosphofructokinase, ATP- or PPi-dependent (COG0205; EC 2.7.1.11;EC 2.7.1.90): R2APBS1_RS01810 (WP_007514208.1, 425 aa)
  beta-D-fructose 6-phosphate + ATP = beta-D-fructose 1,6-bisphosphate + ADP + H(+); beta-D-fructose 6-phosphate + diphosphate = beta-D-fructose 1,6-bisphosphate + phosphate + H(+)
- RbsK, 6-phosphofructokinase, ribokinase family (COG0524; EC 2.7.1.11): R2APBS1_RS01900 (WP_015446640.1, 311 aa), R2APBS1_RS03310 (WP_007507376.1, 326 aa), R2APBS1_RS19215 (WP_015449211.1, 298 aa)
  beta-D-fructose 6-phosphate + ATP = beta-D-fructose 1,6-bisphosphate + ADP + H(+)
- Fba1, Fructose bisphosphate aldolase, class I (COG3588; EC 4.1.2.13): R2APBS1_RS02675 (WP_015446771.1, 334 aa)
  beta-D-fructose 1,6-bisphosphate = D-glyceraldehyde 3-phosphate + dihydroxyacetone phosphate
- TpiA, Triosephosphate isomerase (COG0149; EC 5.3.1.1): R2APBS1_RS10405 (WP_015447921.1, 255 aa)
  D-glyceraldehyde 3-phosphate = dihydroxyacetone phosphate
- GapA, Glyceraldehyde-3-phosphate dehydrogenase (COG0057; EC 1.2.1.12): R2APBS1_RS02655 (WP_015446768.1, 333 aa)
  D-glyceraldehyde 3-phosphate + phosphate + NAD(+) = (2R)-3-phospho-glyceroyl phosphate + NADH + H(+)
- Pgk, 3-phosphoglycerate kinase (COG0126; EC 2.7.2.3): R2APBS1_RS02705 (WP_041676660.1, 394 aa)
  (2R)-3-phosphoglycerate + ATP = (2R)-3-phospho-glyceroyl phosphate + ADP
- GpmA, Phosphoglycerate mutase, BPG-dependent (COG0588; EC 5.4.2.11): R2APBS1_RS18235 (WP_015449065.1, 247 aa)
  (2R)-2-phosphoglycerate = (2R)-3-phosphoglycerate
- Eno, Enolase (COG0148; EC 4.2.1.11): R2APBS1_RS11185 (WP_007511168.1, 432 aa)
  (2R)-2-phosphoglycerate = phosphoenolpyruvate + H2O
- PykF, Pyruvate kinase (COG0469; EC 2.7.1.40): R2APBS1_RS02665 (WP_007512531.1, 490 aa)
  pyruvate + ATP = phosphoenolpyruvate + ADP + H(+)
Not found in this genome: Hxk (COG5026), OxdD (COG2140), Pfk2 (COG4809), Fba (COG0191), FbaB (COG1830), GpmI (COG0696), ApgM (COG3635)
